GMP biosynthesis in Companilactobacillus kimchiensis

Class: Purine metabolism. Proteins placed by automatic annotation (unreviewed entries).

Sub-pathway: GMP from XMP (L-Gln route)
Step 1 of 1: GMP synthase (glutamine-hydrolyzing) (EC 6.3.5.2). Genes: guaA (IV57_GL002116, A0A0R2LDX2)
  XMP + L-glutamine + ATP + H2O = GMP + L-glutamate + AMP + diphosphate + 2 H(+) [RHEA:11680]
